One subsystem of AGORA2 Dorea formicigenerans ERR2221257, a genome-scale metabolic model of Dorea formicigenerans ERR2221257, version 2.01: 4 reactions and 3 genes.

1. Dimethylallyltranstransferase, EC 2.5.1.1
   Dimethylallyl diphosphate + Isopentenyl diphosphate → Geranyl diphosphate + Diphosphate  (cytosol)
   Genes: unknown genes and ERR2221257.contigs.RAST.CDS.1589 and unknown gene

2. Geranyltranstransferase, EC 2.5.1.10
   Geranyl diphosphate + Isopentenyl diphosphate → Farnesyl diphosphate + Diphosphate  (cytosol)
   Genes: ERR2221257.contigs.RAST.CDS.1589 and unknown genes

3. Farnesyltranstransferase, EC 2.5.1.29
   Farnesyl diphosphate + Isopentenyl diphosphate → 2-trans,6-trans,10-trans-geranylgeranyl diphosphate(3-) + Diphosphate  (cytosol)
   Genes: ERR2221257.contigs.RAST.CDS.2967

4. Farnesyltranstransferase (Trans, Trans, Cis-Geranylgeranyl Diphosphate-Generating), EC 2.5.1.-
   Farnesyl diphosphate + Isopentenyl diphosphate → Diphosphate + trans,trans,cis-Geranylgeranyl diphosphate  (cytosol)
   Genes: ERR2221257.contigs.RAST.CDS.949

Subsystem: Cholesterol metabolism